Pathway: Protein export - Rhodococcus antarcticus
KEGG pathway rant03060
Organism: Rhodococcus antarcticus (Prokaryotes > Bacteria > Actinomycetota > Rhodococcus)
The steps and any description are KEGG's general ones. This genome's genes are matched to them by orthology.
Class: Genetic Information Processing > Folding, sorting and degradation

The protein export is the active transport of proteins from the cytoplasm to the exterior of the cell, or to the periplasmic compartment in Gram-negative bacteria. The sec dependent pathway is the general protein export system that transports newly synthesized proteins into or across the cell membrane. The translocation channel is formed from a conserved trimeric membrane protein complex, called the Sec61/SecY complex. The twin-arginine translocation (Tat) pathway is another protein transport system that transports folded proteins in bacteria, archaea, and chloroplasts. Many Tat systems comprise three functionally different membrane proteins, TatA, TatB, and TatC, but TatA and TatE seem to have overlapping functions, with TatA having by far the more important role.

## Genes
* secY (RHODO2019_02355): preprotein translocase subunit SecY [K03076]
* secE (RHODO2019_02130): preprotein translocase subunit SecE [K03073]
* secG (RHODO2019_07075): preprotein translocase subunit SecG [K03075]
* secD (RHODO2019_06670): protein translocase subunit SecD [K03072]
* secF (RHODO2019_06675): protein translocase subunit SecF [K03074]
* yajC (RHODO2019_06665): preprotein translocase subunit YajC [K03210]
* yidC (RHODO2019_16465): membrane protein insertase YidC [K03217]
* secA (RHODO2019_03590): preprotein translocase subunit SecA [K03070; EC 7.4.2.8]
* secA2 (RHODO2019_13595): accessory Sec system translocase SecA2 [K03070; EC 7.4.2.8]
* ffh (RHODO2019_04495): signal recognition particle protein [K03106; EC 3.6.5.4]
* ftsY (RHODO2019_04475): signal recognition particle-docking protein FtsY [K03110]
* arsA (RHODO2019_02980): arsenical pump-driving ATPase [K01551; EC 7.3.2.7, 7.3.-.-]
* RHODO2019_10015: ArsA family ATPase [K01551; EC 7.3.2.7, 7.3.-.-]
* tatA (RHODO2019_07940): Sec-independent protein translocase subunit TatA [K03116]
* tatA (RHODO2019_13655): Sec-independent protein translocase subunit TatA [K03116]
* tatB (RHODO2019_12280): Sec-independent protein translocase protein TatB [K03117]
* tatC (RHODO2019_07945): twin-arginine translocase subunit TatC [K03118]
* lspA (RHODO2019_09720): signal peptidase II [K03101; EC 3.4.23.36]
